UMP biosynthesis via de novo pathway in Paenilisteria weihenstephanensis

Class: Pyrimidine metabolism. Proteins placed by automatic annotation (unreviewed entries).

Sub-pathway: (S)-dihydroorotate from bicarbonate
Step 1 of 3: carbamoyl-phosphate synthase (glutamine-hydrolyzing) (EC 6.3.5.5); glutaminase (EC 3.5.1.2). Genes: carA (UE46_07325, A0A1S7FTV2)
  hydrogencarbonate + L-glutamine + 2 ATP + H2O = carbamoyl phosphate + L-glutamate + 2 ADP + phosphate + 2 H(+) [RHEA:18633]
  L-glutamine + H2O = L-glutamate + NH4(+) [RHEA:15889]
Step 1 of 3: carbamoyl-phosphate synthase (glutamine-hydrolyzing) (EC 6.3.5.5); carbamoyl-phosphate synthase (ammonia) (EC 6.3.4.16). Genes: carB (UE46_07330, A0A1S7FTZ4)
  hydrogencarbonate + L-glutamine + 2 ATP + H2O = carbamoyl phosphate + L-glutamate + 2 ADP + phosphate + 2 H(+) [RHEA:18633]
  hydrogencarbonate + NH4(+) + 2 ATP = carbamoyl phosphate + 2 ADP + phosphate + 2 H(+) [RHEA:18029]
Step 2 of 3: aspartate carbamoyltransferase (EC 2.1.3.2). Genes: pyrB (UE46_07315, A0A1S7FU11)
  carbamoyl phosphate + L-aspartate = N-carbamoyl-L-aspartate + phosphate + H(+) [RHEA:20013]
Step 3 of 3: dihydroorotase (EC 3.5.2.3). Genes: pyrC (UE46_07320, A0A1S7FU25)
  (S)-dihydroorotate + H2O = N-carbamoyl-L-aspartate + H(+) [RHEA:24296]

Sub-pathway: orotate from (S)-dihydroorotate (NAD(+) route)
Step 1 of 1: dihydroorotate dehydrogenase (NAD(+)) (EC 1.3.1.14). Genes: pyrD (UE46_07340, A0A1S7FU00)
  (S)-dihydroorotate + NAD(+) = orotate + NADH + H(+) [RHEA:13513]
  (S)-dihydroorotate + A = orotate + AH2 [RHEA:18073]

Sub-pathway: UMP from orotate
Step 1 of 2: orotate phosphoribosyltransferase (EC 2.4.2.10). Genes: pyrE (UE46_07350, A0A1S7FU61)
  orotidine 5'-phosphate + diphosphate = orotate + 5-phospho-alpha-D-ribose 1-diphosphate [RHEA:10380]
Step 2 of 2: orotidine-5'-phosphate decarboxylase (EC 4.1.1.23). Genes: pyrF (UE46_07345, A0A1S7FTV6)
  orotidine 5'-phosphate + H(+) = UMP + CO2 [RHEA:11596]

Not placed at a step:
Other members. Genes: pyrK (UE46_07335, A0A1S7FYQ0)
